# RNA biosynthesis > RNA polymerase II-dependent transcription > transcription initiation

Organism: Asparagus officinalis
Source: MapMan bin assignment (PLAZA 5.0)

RNA biosynthesis > RNA polymerase II-dependent transcription > transcription initiation > TFIIa basal transcription factor heterodimer (6):
evm.TU.AsparagusV1_02.108.V1.1, evm.TU.AsparagusV1_08.3553.V1.1, evm.TU.AsparagusV1_Unassigned.1201.V1.1, evm.TU.AsparagusV1_04.2469.V1.1, evm.TU.AsparagusV1_01.3449.V1.1, evm.TU.AsparagusV1_07.87.V1.1

RNA biosynthesis > RNA polymerase II-dependent transcription > transcription initiation > TFIIe basal transcription factor heterodimer (3):
- evm.TU.AsparagusV1_04.1770.V1.1
- evm.TU.AsparagusV1_08.2733.V1.1
- evm.TU.AsparagusV1_10.1573.V1.1

RNA biosynthesis > RNA polymerase II-dependent transcription > transcription initiation > TFIIf basal transcription factor heterodimer (10):
evm.TU.AsparagusV1_01.1720.V1.1, evm.TU.AsparagusV1_01.1827.V1.1, evm.TU.AsparagusV1_03.199.V1.1, evm.TU.AsparagusV1_03.2694.V1.1, evm.TU.AsparagusV1_04.2223.V1.1, evm.TU.AsparagusV1_04.2224.V1.1, evm.TU.AsparagusV1_04.391.V1.1, evm.TU.AsparagusV1_05.3077.V1.1, evm.TU.AsparagusV1_06.1395.V1.1, evm.TU.AsparagusV1_07.3061.V1.1

RNA biosynthesis > RNA polymerase II-dependent transcription > transcription initiation > TFIIh basal transcription factor complex (11):
evm.TU.AsparagusV1_02.2033.V1.1 evm.TU.AsparagusV1_02.907.V1.1 evm.TU.AsparagusV1_01.1317.V1.1 evm.TU.AsparagusV1_07.3745.V1.1 evm.TU.AsparagusV1_10.570.V1.1 evm.TU.AsparagusV1_05.2103.V1.1 evm.TU.AsparagusV1_04.1296.V1.1 evm.TU.AsparagusV1_01.441.V1.1 evm.TU.AsparagusV1_06.358.V1.1 evm.TU.AsparagusV1_09.98.V1.1 evm.TU.AsparagusV1_07.1796.V1.1

RNA biosynthesis > RNA polymerase II-dependent transcription > transcription initiation > TATA box-binding protein (TBP) regulation (6):
evm.TU.AsparagusV1_07.3740.V1.1, evm.TU.AsparagusV1_03.3153.V1.1, evm.TU.AsparagusV1_02.1919.V1.1, evm.TU.AsparagusV1_08.1577.V1.1, evm.TU.AsparagusV1_03.1470.V1.1, evm.TU.AsparagusV1_05.1561.V1.1

RNA biosynthesis > RNA polymerase II-dependent transcription > transcription initiation > SNAP snRNA transcription factor complex (3):
evm.TU.AsparagusV1_03.610.V1.1, evm.TU.AsparagusV1_03.816.V1.1, evm.TU.AsparagusV1_Unassigned.17.V1.1

Identifier: 15.3.3
Parent bin: RNA biosynthesis > RNA polymerase II-dependent transcription
Child terms with annotated genes: RNA biosynthesis > RNA polymerase II-dependent transcription > transcription initiation > TFIIa basal transcription factor heterodimer (6); RNA biosynthesis > RNA polymerase II-dependent transcription > transcription initiation > TFIIe basal transcription factor heterodimer (3); RNA biosynthesis > RNA polymerase II-dependent transcription > transcription initiation > TFIIf basal transcription factor heterodimer (10); RNA biosynthesis > RNA polymerase II-dependent transcription > transcription initiation > TFIIh basal transcription factor complex (11); RNA biosynthesis > RNA polymerase II-dependent transcription > transcription initiation > TATA box-binding protein (TBP) regulation (6); RNA biosynthesis > RNA polymerase II-dependent transcription > transcription initiation > SNAP snRNA transcription factor complex (3)
